Riboflavin biosynthesis in Candidatus Synechococcus spongiarum LMB bulk15M

Class: Cofactor biosynthesis. Proteins placed by automatic annotation (unreviewed entries).

Sub-pathway: riboflavin from 2-hydroxy-3-oxobutyl phosphate and 5-amino-6-(D-ribitylamino)uracil
Step 1 of 2: 6,7-dimethyl-8-ribityllumazine synthase (EC 2.5.1.78). Genes: ribH (BV61_07355, A0A1T1C8J0)
  (2S)-2-hydroxy-3-oxobutyl phosphate + 5-amino-6-(D-ribitylamino)uracil = 6,7-dimethyl-8-(1-D-ribityl)lumazine + phosphate + 2 H2O + H(+) [RHEA:26152]
